Organism: Daucus carota
Source: MapMan bin assignment (PLAZA 5.0)

Genes assigned to this bin (1):
- DCAR_017106

MapMan bin: Protein modification > protein folding > nascent polypeptide chaperone (TF)
Identifier: 18.13.3
Parent bin: Protein modification > protein folding
